A KEGG organism pathway
Organism: Phytohabitans flavus (Prokaryotes > Bacteria > Actinomycetota > Phytohabitans)
Genes are placed on KEGG's reference pathway by orthology. The organism may not use every step.

## Interactions and regulation (reference wiring, genes placed by orthology)
- ampC group (ampC, Pflav_005310 [penP], Pflav_009210 [penP], Pflav_009250 [penP], Pflav_045350 [penP]) inhibits beta-Lactam antibiotics.
- beta-Lactam antibiotics inhibits pbpB.
- beta-Lactam antibiotics indirectly activates Pflav_002380 [oppA] group (Pflav_002380 [oppA], Pflav_078920 [oppA], Pflav_079110 [oppA], Pflav_030280 [oppB], Pflav_078930 [oppB], Pflav_078940 [oppC], Pflav_078950 [oppD], Pflav_078960 [oppF]).
- beta-Lactam antibiotics activates Pflav_064020 [blaR1].
- Pflav_064020 [blaR1] inhibits Pflav_064010 [blaI].
- Pflav_064010 [blaI] represses expression of ampC group.
- Pflav_002380 [oppA] group indirectly activates Pflav_054880 [nagZ]/Pflav_005850 [nagZ]/Pflav_084490 [nagZ].
- Pflav_054880 [nagZ]/Pflav_005850 [nagZ]/Pflav_084490 [nagZ] indirectly inhibits Pflav_064010 [blaI].

## Genes
- Pflav_054880: beta-N-acetylhexosaminidase [K01207; EC 3.2.1.52]
- Pflav_005850: hydrolase [K01207; EC 3.2.1.52]
- Pflav_084490: sugar hydrolase [K01207; EC 3.2.1.52]
- Pflav_002380: peptide ABC transporter substrate-binding protein [K15580]
- Pflav_078920: peptide ABC transporter substrate-binding protein [K15580]
- Pflav_079110: peptide ABC transporter substrate-binding protein [K15580]
- Pflav_030280: hypothetical protein [K15581]
- Pflav_078930: ABC transporter permease [K15581]
- Pflav_078940: peptide ABC transporter permease [K15582]
- Pflav_078950: ABC transporter ATP-binding protein [K15583]
- Pflav_078960: ABC transporter ATP-binding protein [K10823]
- Pflav_064020: hypothetical protein [K02172]
- Pflav_064010: transcriptional regulator [K02171]
- Pflav_005310: hypothetical protein [K17836; EC 3.5.2.6]
- Pflav_009210: serine hydrolase [K17836; EC 3.5.2.6]
- Pflav_009250: hypothetical protein [K17836; EC 3.5.2.6]
- Pflav_045350: hypothetical protein [K17836; EC 3.5.2.6]
- ampC (Pflav_045370): serine hydrolase [K17836; EC 3.5.2.6]
- pbpB (Pflav_002990): penicillin-binding protein PbpB [K03587; EC 3.4.16.4]

Name of this pathway: beta-Lactam resistance - Phytohabitans flavus
KEGG pathway pfla01501
Class: Human Diseases > Drug resistance: antimicrobial

## Modules complete in this genome
- beta-Lactam resistance, Bla system (M00627)
